# Non-homologous end-joining - Mycolicibacterium vanbaalenii
KEGG pathway mva03450
Organism: Mycolicibacterium vanbaalenii (Prokaryotes > Bacteria > Actinomycetota > Mycolicibacterium)
Genes are placed on KEGG's reference pathway by orthology. The organism may not use every step.
Class: Genetic Information Processing > Replication and repair

[Genes]
* Mvan_4915: ATP-dependent DNA ligase LigD ligase module / ATP-dependent DNA ligase LigD polymerase module / ATP-dependent DNA ligase LigD phosphoesterase module [K01971; EC 6.5.1.1]
* Mvan_4917: DNA end-binding protein Ku [K10979]
